Carbohydrate metabolism > nucleotide sugar biosynthesis > UDP-L-arabinose biosynthesis > UDP-L-arabinose mutase
Sequoiadendron giganteum, MapMan bin assignment (PLAZA 5.0)

Identifier: 3.13.7.3
Parent bin: Carbohydrate metabolism > nucleotide sugar biosynthesis > UDP-L-arabinose biosynthesis

Genes assigned to this bin (9):
SEGI_11556, SEGI_12010, SEGI_04587, SEGI_37474, SEGI_35059, SEGI_31344, SEGI_05088, SEGI_32731, SEGI_25926
